IAA biosynthesis II

Organism: Synechocystis sp. PCC 6803
Source: Plant Reactome R-SPC-1119580; GO: indoleacetic acid conjugate metabolic process (GO:0033473)

Inferred computationally, by protein orthology, from the curated rice pathway; names of forms and residue numbers follow that pathway's proteins.

Part of: Hormone signaling, transport, and metabolism

Steps (the source gives no order):

1. indole-3-acetyl-ala+H2O->indole-3-acetate+L-alanine
Inputs: indole-3-acetyl-ala + H2O
Outputs: IAA + L-Ala
Compartment: cytosol
Catalysed by: ama, hydrolase activity, acting on carbon-nitrogen (but not peptide) bonds, in linear amides (EC 3.5.1)
Where:
  indole-3-acetyl-ala = N-(indole-3-acetyl)-L-alanine
  IAA = indole-3-acetic acid
  L-Ala = L-alanine zwitterion

2. indole-3-acetyl-leu+H2O->indole-3-acetate+L-leucine
Inputs: indole-3-acetyl-leu + H2O
Outputs: L-Leu + IAA
Compartment: cytosol
Where:
  indole-3-acetyl-leu = N-(indole-3-acetyl)-L-leucine
  L-Leu = L-leucine zwitterion

Participating genes (1): ama